CDP-diacylglycerol biosynthesis in Streptococcus ferus

Class: Phospholipid metabolism. Proteins placed by automatic annotation (unreviewed entries).

Sub-pathway: CDP-diacylglycerol from sn-glycerol 3-phosphate
Step 3 of 3: phosphatidate cytidylyltransferase (EC 2.7.7.41). Genes: cdsA (NCTC12278_01569, A0A2X3VI53)
  a 1,2-diacyl-sn-glycero-3-phosphate + CTP + H(+) = a CDP-1,2-diacyl-sn-glycerol + diphosphate [RHEA:16229]
